AGORA2 Salmonella enterica subsp enterica serovar Agona str 01 O 05: Citric acid cycle
Organism: Salmonella enterica subsp enterica serovar Agona str 01 O 05
22 reactions and 45 genes.

- Citrate ⇌ cis-Aconitate + H2O in the cytosol. aconitase (half-reaction A, Citrate hydro-lyase) (EC 4.2.1.3), encoded by SA01_RS08995 or (SA01_RS17265 and (WP_000099463.1 or SA01_RS17265)).
- cis-Aconitate + H2O ⇌ Isocitrate in the cytosol. aconitase (half-reaction B, Isocitrate hydro-lyase) (EC 4.2.1.3), encoded by SA01_RS08995 or (SA01_RS17265 and (WP_000099463.1 or SA01_RS17265)).
- Isocitrate + NAD+ → 2-Oxoglutarate + CO2 + NADH in the cytosol. isocitrate dehydrogenase NAD irreversible, no gene assigned.
- Isocitrate + NADP+ ⇌ 2-Oxoglutarate + CO2 + NADPH in the cytosol. isocitrate dehydrogenase (NADP) (EC 1.1.1.42), no gene assigned.
- 2-Oxoglutarate + H+ + Thiamine diphosphate → 3-Carboxy-1-hydroxypropyl-ThPP + CO2 in the cytosol. 2-oxoglutarate dehydrogenase (EC 1.2.4.2), encoded by SA01_RS18635.
- 3-Carboxy-1-hydroxypropyl-ThPP + lipoamide ⇌ S-Succinyldihydrolipoamide + Thiamine diphosphate in the cytosol. 3-Carboxy-1-hydroxypropyl-ThPP:lipoamide (EC 1.2.4.2), encoded by SA01_RS18635.
- Isocitrate → glyoxylate + Succinate in the cytosol. Isocitrate lyase (EC 4.1.3.1), encoded by SA01_RS14945 or WP_000857881.1.
- FAD + Succinate ⇌ FADH2 + Fumarate in the cytosol. succinate dehydrogenase (EC 1.3.5.2), encoded by SA01_RS18655 or SA01_RS18650 or ((WP_000775561.1 or SA01_RS18510 or SA01_RS18645) and (SA01_RS18640 or SA01_RS18505) and unknown gene) or (SA01_RS18495 or WP_000609650.1) or WP_001192958.1 or (WP_000208749.1 or SA01_RS18500).
- Fumarate + Menaquinol 8 → Menaquinone 8 + Succinate in the cytosol. fumarate reductase (EC 1.3.99.1), encoded by (SA01_RS18645 or SA01_RS18510 or WP_000775561.1) or (SA01_RS18650 and WP_001192958.1 and (WP_000609650.1 or SA01_RS18495) and (WP_000208749.1 or SA01_RS18500) and unknown gene and SA01_RS18655) or ((SA01_RS18645 or SA01_RS18510 or WP_000775561.1) and (SA01_RS18505 or SA01_RS18640)).
- Ubiquinone-8 + Succinate → Fumarate + Ubiquinol-8 in the cytosol. succinate dehydrogenase (irreversible) (EC 1.3.5.2), encoded by (WP_000775561.1 or SA01_RS18510 or SA01_RS18645) or ((SA01_RS18495 or WP_000609650.1) and SA01_RS18650 and WP_001192958.1 and (WP_000208749.1 or SA01_RS18500) and unknown gene and SA01_RS18655) or ((SA01_RS18505 or SA01_RS18640) and (WP_000775561.1 or SA01_RS18510 or SA01_RS18645)).
- 2-Demethylmenaquinol 8 + Fumarate → 2-Demethylmenaquinone 8 + Succinate in the cytosol. fumarate reductase (EC 1.3.99.1), encoded by (SA01_RS18645 or SA01_RS18510 or WP_000775561.1) or ((WP_000609650.1 or SA01_RS18495) and WP_001192958.1 and SA01_RS18650 and unknown gene and (WP_000208749.1 or SA01_RS18500) and SA01_RS18655) or ((WP_000775561.1 or SA01_RS18645 or SA01_RS18510) and (SA01_RS18640 or SA01_RS18505)).
- ATP + CoA + Succinate ⇌ ADP + phosphate + Succinyl-CoA in the cytosol. succinyl-CoA synthetase (ADP-forming) (EC 6.2.1.5), encoded by SA01_RS18620 and SA01_RS18625.
- dihydrolipoamide + Succinyl-CoA → S-Succinyldihydrolipoamide + CoA in the cytosol. succinyl-CoA:enzyme N6-(dihydrolipoyl)lysine S-succinyltransferase, irreversible, encoded by SA01_RS18630.
- Fumarate + Ubiquinol-8 → Ubiquinone-8 + Succinate in the cytosol. fumarate reductase (EC 1.3.99.1), no gene assigned.
- Fumarate + H2O ⇌ L-malate in the cytosol. Fumarase (EC 4.2.1.2), encoded by SA01_RS15020 or SA01_RS11405 or SA01_RS15025 or (WP_000086831.1 or WP_031602499.1 or WP_000037187.1 or WP_000066597.1).
- L-malate + NAD+ ⇌ H+ + NADH + Oxaloacetate in the cytosol. Malate Dehydrogenase (EC 1.1.1.299, 1.1.1.37), encoded by (SA01_RS08310 or WP_000861586.1 or SA01_RS15490) or (SA01_RS08310 or WP_000861586.1 or SA01_RS15490).
- ITP(3-) + Oxaloacetate → CO2 + IDP(3-) + Phosphoenolpyruvate in the cytosol. ITP oxaloacetate carboxy lyase adding ITP phosphoenolpyruvate forming, irreversible, encoded by WP_006494236.1 or SA01_RS22055.
- Citrate + CoA + H+ ⇌ Acetyl-CoA + H2O + Oxaloacetate in the cytosol. Oxaloacetate synthase, reversible (EC 2.3.3.1, 2.3.3.3, 4.1.3.7), encoded by SA01_RS18660 or (WP_000082820.1 or SA01_RS08765).
- ATP + Oxaloacetate → ADP + CO2 + Phosphoenolpyruvate in the cytosol. phosphoenolpyruvate carboxykinase (EC 4.1.1.49), encoded by SA01_RS10145.
- L-malate + NAD+ → CO2 + NADH + Pyruvate in the cytosol. malic enzyme (NAD) (EC 1.1.1.38), encoded by WP_000450515.1 or SA01_RS18010.
- Citrate → Acetate + Oxaloacetate in the cytosol. Citrate Lyase (EC 4.1.3.6), encoded by (SA01_RS08505 or SA01_RS28520) or (SA01_RS08510 or SA01_RS28515) or (SA01_RS08500 or SA01_RS28525).
- FADH2 + Ubiquinone-8 ⇌ FAD + Ubiquinol-8 in the cytosol. succinate dehyrdogenase (EC 1.3.99.1), encoded by ((SA01_RS18505 or SA01_RS18640) and (SA01_RS18510 or SA01_RS18645 or WP_000775561.1)) or SA01_RS18655 or SA01_RS18650.

Genes: SA01_RS18635, SA01_RS08995, SA01_RS17265, WP_000099463.1, SA01_RS08505, SA01_RS28520, SA01_RS08510, SA01_RS28515, SA01_RS08500, SA01_RS28525, SA01_RS18645, SA01_RS18510, WP_000775561.1, SA01_RS18650, WP_001192958.1, WP_000609650.1, SA01_RS18495, WP_000208749.1, SA01_RS18500, SA01_RS18655, SA01_RS18505, SA01_RS18640, SA01_RS15020, SA01_RS11405, SA01_RS15025, WP_000086831.1, WP_031602499.1, WP_000037187.1, WP_000066597.1, SA01_RS14945, WP_000857881.1, SA01_RS08310, WP_000861586.1, SA01_RS15490, WP_000450515.1, SA01_RS18010, WP_006494236.1, SA01_RS22055, SA01_RS18660, WP_000082820.1, SA01_RS08765, SA01_RS10145, SA01_RS18620, SA01_RS18625, SA01_RS18630